MapMan bin: Chromatin organisation > post-translational histone modification > histone arginine methylation > histone methylase (PRMT4)
Species: Triticum turgidum
Database: MapMan bin assignment (PLAZA 5.0)
Identifier: 12.3.4.2
Parent bin: Chromatin organisation > post-translational histone modification > histone arginine methylation

Genes assigned to this bin (2):
- TRITD2Bv1G040330
- TRITD2Av1G031300
